Pyruvate metabolism in Actinomyces glycerinitolerans
Subsystem of EMBL GEMs Actinomyces glycerinitolerans, a genome-scale metabolic model of Actinomyces glycerinitolerans. It holds 6 reactions and 8 genes.
The model file names no subsystems; reactions are grouped by the subsystem or pathway that their identifiers have in BiGG, VMH, KEGG or MetaCyc, so a group may be only a fragment of its pathway.

1. Acetate kinase (ACKr), EC 2.7.2.15
   Acetate + ATP ⇌ Acetyl phosphate + ADP  (cytosol)
   Genes: WP_073328477.1 or WP_083565910.1

2. Phosphotransacetylase (PTAr), EC 2.3.1.8
   Acetyl-CoA + Phosphate ⇌ Acetyl phosphate + CoA  (cytosol)
   Genes: WP_073328479.1

3. D-Lactaldehyde NAD+ oxidoreductase (glutathione-formylating) (LALDO)
   Reduced glutathione + D-Lactaldehyde + NAD+ ⇌ H+ + (R)-S-Lactoylglutathione + NADH  (cytosol)

4. Oxaloacetate decarboxylase (OAADC), EC 4.1.1.3
   H+ + Oxaloacetate → CO2 + Pyruvate  (cytosol)
   Genes: WP_073329871.1

5. Pyruvate formate lyase (PFL), EC 2.3.1.54
   CoA + Pyruvate → Acetyl-CoA + Formate  (cytosol)
   Genes: WP_073331839.1 or (WP_073326962.1 and WP_083565213.1) or (WP_073331839.1 and WP_073331844.1)

6. Pyruvate Oxidase (2) (POX2)
   H+ + H2O + 1.5 O2 + Phosphate + Pyruvate → Acetyl phosphate + CO2 + 2 Hydrogen peroxide  (cytosol)